Dimethylallyl diphosphate biosynthesis in Jaminaea rosea

Class: Isoprenoid biosynthesis. Proteins placed by automatic annotation (unreviewed entries).

Sub-pathway: dimethylallyl diphosphate from isopentenyl diphosphate
Step 1 of 1: isopentenyl-diphosphate Delta-isomerase (EC 5.3.3.2). Genes: BDZ90DRAFT_232109 (A0A316URU5)
  isopentenyl diphosphate = dimethylallyl diphosphate [RHEA:23284]
